Staphylococcus epidermidis HD17-1
=================================

Carbohydrate-active enzymes of this genome, by CAZy family (locus or protein name [GenBank protein]).
Taxonomy ID: 1282
Lineage: cellular organisms; Bacteria; Bacillati; Bacillota; Bacilli; Caryophanales; Staphylococcaceae; Staphylococcus
Glycoside Hydrolases (GH) in 11 proteins; GlycosylTransferases (GT) in 21 proteins; Carbohydrate Esterases (CE) in 1 proteins; Carbohydrate-Binding Modules (CBM) in 4 proteins

GH1
  HKH67_03420 (LacG) [QRJ48488.1]
GH13
  HKH67_06515 [QRJ49029.1]
GH32
  HKH67_04145 [QRJ50079.1]
GH73
  HKH67_05285 [QRJ48795.1]
  HKH67_02935 [QRJ48394.1]
  HKH67_08820 [QRJ49477.1]
  HKH67_01180 [QRJ48065.1]
  HKH67_07480 [QRJ49212.1]
GH170
  HKH67_02890 [QRJ48385.1]
GHnc
  HKH67_01805 [QRJ48177.1]
  HKH67_03875 [QRJ48569.1]
GT2
  HKH67_10595 [QRJ49799.1]
  HKH67_10275 [QRJ49737.1]
  HKH67_02625 [QRJ48332.1]
GT4
  HKH67_06715 (BshA) [QRJ49068.1]
  HKH67_00570 (GtfA) [QRJ47955.1]
  HKH67_11010 [QRJ49878.1]
  HKH67_02645 [QRJ48336.1]
  HKH67_11620 [QRJ49974.1]
  HKH67_02190 [QRJ48251.1]
  HKH67_01130 (GtfA) [QRJ48055.1]
GT8
  HKH67_01135 (GtfB) [QRJ48056.1]
  HKH67_00575 (GtfB) [QRJ47956.1]
GT26
  HKH67_10615 [QRJ50112.1]
GT28
  HKH67_06890 [QRJ49102.1]
  HKH67_08985 [QRJ49507.1]
GT51
  HKH67_04535 (SgtB) [QRJ48689.1]
  HKH67_05460 [QRJ48829.1]
  HKH67_06755 [QRJ49076.1]
GT119
  HKH67_08520 [QRJ49417.1]
  HKH67_03930 [QRJ48580.1]
GTnc
  HKH67_01475 [QRJ48114.1]
CE9
  HKH67_10290 (NagA) [QRJ49740.1]
CBM50
  HKH67_09995 [QRJ49687.1]
  HKH67_06615 (EbpS) [QRJ49048.1]
CBM50+CBM50
  HKH67_10505 [QRJ49782.1]
CBM50+CBM50+CBM50
  HKH67_11625 (AaE) [QRJ49975.1]